One subsystem of 16bestgem Chordaria linearis, a genome-scale metabolic model of Chordaria linearis: 3 reactions and 5 genes.

- GTP + H2O → H+ + formate + 7,8-dihydroneopterin 3'-triphosphate in the cytosol. GTP 7,8-8,9-dihydrolase, encoded by C_linearis_contig3_7939_1.
- 7,8-dihydroneopterin 3'-triphosphate → (6R)-6-pyruvoyl-5,6,7,8-tetrahydropterin + triphosphate + H+ in the cytosol. 2-Amino-4-hydroxy-6-(erythro-1,2,3-trihydroxypropyl), encoded by C_linearis_contig25_6446_1.
- 7,8-dihydropterin + H2O + H+ → 7,8-dihydrolumazine + ammonium in the cytosol. dihydropterin deaminase, encoded by (C_linearis_contig157_3494_1) or (C_linearis_contig81_15954_1) or (C_linearis_contig11_1327_1).

Genes: C_linearis_contig25_6446_1, C_linearis_contig3_7939_1, C_linearis_contig157_3494_1, C_linearis_contig81_15954_1, C_linearis_contig11_1327_1

Subsystem: drosopterin and aurodrosopterin biosynthesis